Glutamine biosynthesis in Atlantibacter hermannii ATCC 33651

Genome GCF_008064855.1 (Gammaproteobacteria); 6 of 6 orthologous groups present.

- GdhA, Glutamate dehydrogenase (COG0334; EC 1.4.1.2;EC 1.4.1.4): FV157_RS16860 (WP_002433734.1, 447 aa)
- GlnA, Glutamine synthetase (COG0174; EC 6.3.1.2): FV157_RS07895 (WP_002436637.1, 469 aa)
- GltB1, Glutamate synthase domain 1 (COG0067; EC 1.4.1.13): FV157_RS05575 (WP_148051898.1, 1486 aa)
- GltB2, Glutamate synthase domain 2 (COG0069; EC 1.4.1.13): FV157_RS05575 (WP_148051898.1, 1486 aa)
- GltB3, Glutamate synthase domain 3 (COG0070; EC 1.4.1.13): FV157_RS05575 (WP_148051898.1, 1486 aa)
- GltD, NADPH-dependent glutamate synthase small chain (COG0493; EC 1.4.1.13): FV157_RS04240 (WP_148051810.1, 1033 aa), FV157_RS04275 (WP_148051814.1, 647 aa), FV157_RS05580 (WP_002434195.1, 472 aa), FV157_RS10945 (WP_148052251.1, 672 aa), FV157_RS13645 (WP_148053094.1, 661 aa)
